Organism: Mycolicibacterium brumae. Proteins placed by automatic annotation (unreviewed entries).

Sub-pathway: (S)-tetrahydrodipicolinate from L-aspartate
Step 1 of 4: aspartate kinase (EC 2.7.2.4). Genes: CQY22_011840 (A0A2G5P910)
  L-aspartate + ATP = 4-phospho-L-aspartate + ADP [RHEA:23776]
Step 2 of 4: aspartate-semialdehyde dehydrogenase (EC 1.2.1.11). Genes: asd (CQY22_011835, A0A2G5PA87)
  L-aspartate 4-semialdehyde + phosphate + NADP(+) = 4-phospho-L-aspartate + NADPH + H(+) [RHEA:24284]
Step 3 of 4: 4-hydroxy-tetrahydrodipicolinate synthase (EC 4.3.3.7). Genes: dapA (CQY22_018060, A0A2G5P4C0)
  L-aspartate 4-semialdehyde + pyruvate = (2S,4S)-4-hydroxy-2,3,4,5-tetrahydrodipicolinate + H2O + H(+) [RHEA:34171]
Step 4 of 4: 4-hydroxy-tetrahydrodipicolinate reductase (EC 1.17.1.8). Genes: dapB (CQY22_018130, A0A2G5P409)
  (S)-2,3,4,5-tetrahydrodipicolinate + NAD(+) + H2O = (2S,4S)-4-hydroxy-2,3,4,5-tetrahydrodipicolinate + NADH + H(+) [RHEA:35323]
  (S)-2,3,4,5-tetrahydrodipicolinate + NADP(+) + H2O = (2S,4S)-4-hydroxy-2,3,4,5-tetrahydrodipicolinate + NADPH + H(+) [RHEA:35331]

Sub-pathway: LL-2,6-diaminopimelate from (S)-tetrahydrodipicolinate (succinylase route)
Step 1 of 3: 2,3,4,5-tetrahydropyridine-2,6-dicarboxylate N-succinyltransferase (EC 2.3.1.117). Genes: dapD (CQY22_003420, A0A2G5PFQ8)
  (S)-2,3,4,5-tetrahydrodipicolinate + succinyl-CoA + H2O = (S)-2-succinylamino-6-oxoheptanedioate + CoA [RHEA:17325]

Sub-pathway: DL-2,6-diaminopimelate from LL-2,6-diaminopimelate
Step 1 of 1: diaminopimelate epimerase (EC 5.1.1.7). Genes: dapF (CQY22_006605, A0A2G5PCI9)
  (2S,6S)-2,6-diaminopimelate = meso-2,6-diaminopimelate [RHEA:15393]

Sub-pathway: L-lysine from DL-2,6-diaminopimelate
Step 1 of 1: diaminopimelate decarboxylase (EC 4.1.1.20). Genes: lysA (CQY22_009460, A0A2G5PAJ8)
  meso-2,6-diaminopimelate + H(+) = L-lysine + CO2 [RHEA:15101]

Pathway: L-lysine biosynthesis via DAP pathway (amino-acid biosynthesis) in Mycolicibacterium brumae.
